# Nitrotoluene degradation - Cyclobacterium marinum
KEGG pathway cmr00633
Organism: Cyclobacterium marinum (Prokaryotes > Bacteria > Bacteroidota > Cyclobacterium)
Derived from the reference map by orthology, which does not show that the pathway is active here.
Class: Metabolism > Xenobiotics biodegradation and metabolism

[Reactions]
- Trinitrotoluene => 4-Hydroxylamino-2,6-dinitrotoluene. Trinitrotoluene + 2 NADPH + 2 H+ <=> 4-Hydroxylamino-2,6-dinitrotoluene + 2 NADP+ + H2O (R08014, EC 1.-.-.-). Catalysed by nitroreductase / dihydropteridine reductase: Cycma_4004; N-ethylmaleimide reductase: Cycma_3380.
- Trinitrotoluene => 4-Hydroxylamino-2,6-dinitrotoluene. Trinitrotoluene + 2 NADH + 2 H+ <=> 4-Hydroxylamino-2,6-dinitrotoluene + 2 NAD+ + H2O (R08017, EC 1.-.-.-). Catalysed by nitroreductase / dihydropteridine reductase: Cycma_4004; N-ethylmaleimide reductase: Cycma_3380.
- Trinitrotoluene => 2-Hydroxylamino-4,6-dinitrotoluene. Trinitrotoluene + 2 NADH + 2 H+ <=> 2-Hydroxylamino-4,6-dinitrotoluene + 2 NAD+ + H2O (R08042, EC 1.-.-.-). Catalysed by nitroreductase / dihydropteridine reductase: Cycma_4004; N-ethylmaleimide reductase: Cycma_3380.
